Protein translocation > chloroplast > thylakoid membrane Sec1 translocation system
Aegilops tauschii, MapMan bin assignment (PLAZA 5.0)

Identifier: 23.1.5
Parent bin: Protein translocation > chloroplast
Child terms with annotated genes: Protein translocation > chloroplast > thylakoid membrane Sec1 translocation system > component SecA1 (1); Protein translocation > chloroplast > thylakoid membrane Sec1 translocation system > component SecY1 (1); Protein translocation > chloroplast > thylakoid membrane Sec1 translocation system > component SecE1 (1)

Protein translocation > chloroplast > thylakoid membrane Sec1 translocation system > component SecA1 (1):
- AET3Gv20461600

Protein translocation > chloroplast > thylakoid membrane Sec1 translocation system > component SecY1 (1):
- AET5Gv20404200

Protein translocation > chloroplast > thylakoid membrane Sec1 translocation system > component SecE1 (1):
- AET2Gv20614400
